A KEGG organism pathway
Organism: Streptomyces scabiei (Prokaryotes > Bacteria > Actinomycetota > Streptomyces)
Genes are placed on KEGG's reference pathway by orthology. The organism may not use every step.

Reaction sequence 1:
1. L-Aspartate => 4-Phospho-L-aspartate. ATP + L-Aspartate <=> ADP + 4-Phospho-L-aspartate (R00480, EC 2.7.2.4). Catalysed by aspartate kinase: lysC (SCAB_41651).
2. 4-Phospho-L-aspartate => L-Aspartate 4-semialdehyde. L-Aspartate 4-semialdehyde + Orthophosphate + NADP+ <=> 4-Phospho-L-aspartate + NADPH + H+ (R02291, EC 1.2.1.11). Catalysed by aspartate-semialdehyde dehydrogenase: asd1 (SCAB_41641), asd1 (SCAB_59621).
3. L-Aspartate 4-semialdehyde => (2S,4S)-4-Hydroxy-2,3,4,5-tetrahydrodipicolinate. L-Aspartate 4-semialdehyde + Pyruvate <=> (2S,4S)-4-Hydroxy-2,3,4,5-tetrahydrodipicolinate + H2O (R10147, EC 4.3.3.7). Catalysed by 4-hydroxy-tetrahydrodipicolinate synthase: SCAB_89361, dapA1 (SCAB_25191), SCAB_61871, SCAB_70441, dapA2 (SCAB_70181).
4. (2S,4S)-4-Hydroxy-2,3,4,5-tetrahydrodipicolinate => 2,3,4,5-Tetrahydrodipicolinate. 2,3,4,5-Tetrahydrodipicolinate + NAD+ + H2O <=> (2S,4S)-4-Hydroxy-2,3,4,5-tetrahydrodipicolinate + NADH + H+ (R04198, EC 1.17.1.8). Catalysed by 4-hydroxy-tetrahydrodipicolinate reductase: dapB (SCAB_25231). Alternatively: 2,3,4,5-Tetrahydrodipicolinate + NADP+ + H2O <=> (2S,4S)-4-Hydroxy-2,3,4,5-tetrahydrodipicolinate + NADPH + H+ (R04199, EC 1.17.1.8). Catalysed by 4-hydroxy-tetrahydrodipicolinate reductase: dapB.
5. 2,3,4,5-Tetrahydrodipicolinate => N-Succinyl-2-L-amino-6-oxoheptanedioate. Succinyl-CoA + 2,3,4,5-Tetrahydrodipicolinate + H2O <=> CoA + N-Succinyl-2-L-amino-6-oxoheptanedioate (R04365, EC 2.3.1.117). Catalysed by 2,3,4,5-tetrahydropyridine-2,6-dicarboxylate N-succinyltransferase: SCAB_70141.
6. N-Succinyl-2-L-amino-6-oxoheptanedioate <=> N-Succinyl-LL-2,6-diaminoheptanedioate. N-Succinyl-LL-2,6-diaminoheptanedioate + 2-Oxoglutarate <=> N-Succinyl-2-L-amino-6-oxoheptanedioate + L-Glutamate (R04475, EC 2.6.1.17). Catalysed by acetylornithine/N-succinyldiaminopimelate aminotransferase: argD (SCAB_74231); N-succinyldiaminopimelate aminotransferase: SCAB_42271.
7. N-Succinyl-LL-2,6-diaminoheptanedioate => LL-2,6-Diaminoheptanedioate. N-Succinyl-LL-2,6-diaminoheptanedioate + H2O <=> Succinate + LL-2,6-Diaminoheptanedioate (R02734, EC 3.5.1.18). Catalysed by succinyl-diaminopimelate desuccinylase: dapE (SCAB_31231).
8. LL-2,6-Diaminoheptanedioate <=> meso-2,6-Diaminoheptanedioate (R02735, EC 5.1.1.7). Catalysed by diaminopimelate epimerase: dapF (SCAB_24751).
9. meso-2,6-Diaminoheptanedioate => L-Lysine. meso-2,6-Diaminoheptanedioate <=> L-Lysine + CO2 (R00451, EC 4.1.1.20). Catalysed by diaminopimelate decarboxylase: SCAB_54691, SCAB_84521, SCAB_5291, SCAB_86111, lysA (SCAB_28971), SCAB_40561.

Further reactions:
* 2-Oxoadipate <=> L-2-Aminoadipate. L-2-Aminoadipate + 2-Oxoglutarate <=> 2-Oxoadipate + L-Glutamate (R01939, EC 2.6.1.39). Catalysed by 2-aminoadipate transaminase: SCAB_38981.
* N6-(L-1,3-Dicarboxypropyl)-L-lysine <=> L-Lysine. N6-(L-1,3-Dicarboxypropyl)-L-lysine + NAD+ + H2O <=> L-Lysine + 2-Oxoglutarate + NADH + H+ (R00715, EC 1.5.1.7). Catalysed by saccharopine dehydrogenase (NAD+, L-lysine forming): SCAB_15871.
* meso-2,6-Diaminoheptanedioate => UDP-N-acetylmuramoyl-L-alanyl-gamma-D-glutamyl-meso-2,6-diaminopimelate. ATP + UDP-N-acetylmuramoyl-L-alanyl-D-glutamate + meso-2,6-Diaminoheptanedioate <=> ADP + Orthophosphate + UDP-N-acetylmuramoyl-L-alanyl-gamma-D-glutamyl-meso-2,6-diaminopimelate (R02788, EC 6.3.2.13). Catalysed by UDP-N-acetylmuramoyl-L-alanyl-D-glutamate--2,6-diaminopimelate ligase: murE (SCAB_67961).
* UDP-N-acetylmuramoyl-L-alanyl-gamma-D-glutamyl-meso-2,6-diaminopimelate => UDP-N-acetylmuramoyl-L-alanyl-D-glutamyl-6-carboxy-L-lysyl-D-alanyl-D-alanine. ATP + UDP-N-acetylmuramoyl-L-alanyl-gamma-D-glutamyl-meso-2,6-diaminopimelate + D-Alanyl-D-alanine <=> ADP + Orthophosphate + UDP-N-acetylmuramoyl-L-alanyl-D-glutamyl-6-carboxy-L-lysyl-D-alanyl-D-alanine (R04617, EC 6.3.2.10). Catalysed by UDP-N-acetylmuramoyl-tripeptide--D-alanyl-D-alanine ligase: murF (SCAB_67971).
* L-Homoserine <=> L-Aspartate 4-semialdehyde. L-Homoserine + NAD+ <=> L-Aspartate 4-semialdehyde + NADH + H+ (R01773, EC 1.1.1.3). Catalysed by homoserine dehydrogenase: SCAB_3841, thrA (SCAB_28961).
* L-Homoserine <=> L-Aspartate 4-semialdehyde. L-Homoserine + NADP+ <=> L-Aspartate 4-semialdehyde + NADPH + H+ (R01775, EC 1.1.1.3). Catalysed by homoserine dehydrogenase: SCAB_3841, thrA.

This pathway is Lysine biosynthesis - Streptomyces scabiei.
KEGG pathway scb00300
Class: Metabolism > Amino acid metabolism

Modules complete in this genome:
* Lysine biosynthesis, succinyl-DAP pathway, aspartate => lysine (M00016)
